One subsystem of AGORA2 Oligella urethralis DSM 7531, a genome-scale metabolic model of Oligella urethralis DSM 7531, version 2.01: 9 reactions and 16 genes.
Reactions are grouped by the subsystem they have in other AGORA2 strains.

1. Carbamoyl-Phosphate Synthase (Glutamine-Hydrolysing), EC 6.3.5.5
   2 ATP + L-glutamine + H2O + Bicarbonate → 2 ADP + Carbamoyl phosphate + L-glutamate + 2 H+ + phosphate  (cytoplasm)
   Genes: A3GA_RS0101675 and A3GA_RS0101670
   Rhea 18636; KEGG R00575; MetaNetX MNXR96485

2. aspartate carbamoyltransferase, EC 2.1.3.2
   L-aspartate + Carbamoyl phosphate → N-Carbamoyl-L-aspartate + H+ + phosphate  (cytoplasm)
   Genes: A3GA_RS0101330
   Rhea 20016; KEGG R01397; MetaNetX MNXR96080

3. Dihydroorotase, EC 3.5.2.3
   (S)-dihydroorotate + H2O ⇌ N-Carbamoyl-L-aspartate + H+  (cytoplasm)
   Genes: A3GA_RS0106190 or A3GA_RS0101335
   Rhea 24299; KEGG R01993; MetaNetX MNXR97428

4. CTP Synthase (Glutamine), EC 6.3.4.2
   ATP + L-glutamine + H2O + UTP → ADP + CTP + L-glutamate + 2 H+ + phosphate  (cytoplasm)
   Genes: A3GA_RS0105005
   Rhea 26429; KEGG R00573; MetaNetX MNXR96945

5. dihydoorotic acid dehydrogenase (quinone8), EC 1.3.5.2
   (S)-dihydroorotate + Ubiquinone-8 → Orotate + Ubiquinol-8  (cytoplasm)
   Genes: A3GA_RS0105955
   MetaNetX MNXR68704

6. Orotidine-5-phosphate pyrophosphate phosphoribosyltransferase, EC 2.4.2.10
   Orotate + 5-Phospho-alpha-D-ribose 1-diphosphate → Orotidine 5-phosphate + Diphosphate  (cytoplasm)
   Genes: A3GA_RS0107930
   MetaNetX MNXR69599

7. Orotidine-5-Phosphate Decarboxylase, EC 4.1.1.23
   H+ + Orotidine 5-phosphate → CO2 + UMP  (cytoplasm)
   Genes: A3GA_RS0102595
   Rhea 11599; KEGG R00965; MetaNetX MNXR102190

8. dihydroorotic acid (menaquinone-8), EC 1.3.5.2
   (S)-dihydroorotate + Menaquinone 8 → Menaquinol 8 + Orotate  (cytoplasm)
   Genes: A3GA_RS0105955
   MetaNetX MNXR26702

9. yUMP synthetase, EC 4.2.1.70
   alpha-D-Ribose 5-phosphate + uracil ⇌ H2O + Pseudouridine 5-phosphate  (cytoplasm)
   Genes: (A3GA_RS0104925 and (A3GA_RS0104235 or A3GA_RS0103875)) or (unknown gene and A3GA_RS0107125 and A3GA_RS0104900 and A3GA_RS0105690 and unknown gene and A3GA_RS0107345)
   MetaNetX MNXR70083

Genes: A3GA_RS0101330, A3GA_RS0101675, A3GA_RS0101670, A3GA_RS0105005, A3GA_RS0105955, A3GA_RS0106190, A3GA_RS0101335, A3GA_RS0102595, A3GA_RS0107930, A3GA_RS0104925, A3GA_RS0104235, A3GA_RS0103875, A3GA_RS0107125, A3GA_RS0104900, A3GA_RS0105690, A3GA_RS0107345

Subsystem: Pyrimidine synthesis